Organism: Maribacter litoralis. Proteins placed by automatic annotation (unreviewed entries).

Other members. Genes: lspA (MARI151_20456, A0A653Q8C9)

Pathway: lipoprotein biosynthesis (signal peptide cleavage) (protein modification) in Maribacter litoralis.
